Organism: Zymomonas mobilis sub mobilis NCIMB 11163, genome GCF_000024245.1 (Alphaproteobacteria); 11 of 21 orthologous groups of one pathway present.

- TufA, Translation elongation factor EF-Tu, a GTPase (COG0050): ZA10_RS03810 (WP_011240421.1, 397 aa)
- Pth, Peptidyl-tRNA hydrolase (COG0193; EC 3.1.1.29): ZA10_RS06320 (WP_012817598.1, 189 aa)
  an N-acyl-L-alpha-aminoacyl-tRNA + H2O = an N-acyl-L-amino acid + a tRNA + H(+)
- PrfA, Protein chain release factor RF1 (COG0216): ZA10_RS08725 (WP_011241281.1, 358 aa)
- Efp, Translation elongation factor P (EF-P)/translation initiation factor 5A (eIF-5A) (COG0231): ZA10_RS04660 (WP_011240257.1, 187 aa)
- Tsf, Translation elongation factor EF-Ts (COG0264): ZA10_RS00885 (WP_011240982.1, 307 aa)
- InfC, Translation initiation factor IF-3 (COG0290): ZA10_RS06345 (WP_012817601.1, 169 aa)
- InfA, Translation initiation factor IF-1 (COG0361): ZA10_RS01510 (WP_007403889.1, 72 aa)
- FusA, Translation elongation factor EF-G, a GTPase (COG0480): ZA10_RS03815 (WP_012817275.1, 690 aa)
- InfB, Translation initiation factor IF-2, a GTPase (COG0532): ZA10_RS03605 (WP_012817263.1, 991 aa)
- PrfB, Protein chain release factor PrfB (COG1186): ZA10_RS03865 (WP_012817280.1, 139 aa), ZA10_RS05210 (WP_011240149.1, 375 aa)
- PrfC, Peptide chain release factor RF-3 (COG4108): ZA10_RS02750 (WP_012817171.1, 529 aa)
Not found in this genome: SUI1 (COG0023), SUI2 (COG1093), GCD2 (COG1184), eRF1 (COG1503), GCD7 (COG1601), TIF6 (COG1976), EFB1 (COG2092), SelB (COG3276), TEF1 (COG5256), GCD11 (COG5257)

Pathway or system: Translation factors.
